MapMan bin: Nucleotide metabolism > purines > GMP biosynthesis > AMP deaminase activities
Species: Carica papaya
Database: MapMan bin assignment (PLAZA 5.0)
Identifier: 6.1.2.1
Parent bin: Nucleotide metabolism > purines > GMP biosynthesis
Child terms with annotated genes: Nucleotide metabolism > purines > GMP biosynthesis > AMP deaminase activities > membrane-associated AMP deaminase (FAC1) (2); Nucleotide metabolism > purines > GMP biosynthesis > AMP deaminase activities > N6-methylated-AMP deaminase (MAPDA/ADAL) (1)

Nucleotide metabolism > purines > GMP biosynthesis > AMP deaminase activities > membrane-associated AMP deaminase (FAC1) (2):
Cpa.g.sc5.284, Cpa.g.sc11.84

Nucleotide metabolism > purines > GMP biosynthesis > AMP deaminase activities > N6-methylated-AMP deaminase (MAPDA/ADAL) (1):
- Cpa.g.sc198.24
